Gut microbiome atlas model msp_0920: Lipopolysaccharide biosynthesis
Organism: unclassified Prevotellaceae (metagenomic species pangenome msp_0920)
13 reactions.
The model file names no subsystems; reactions are grouped by the subsystem or pathway that their identifiers have in BiGG, VMH, KEGG or MetaCyc, so a group may be only a fragment of its pathway.

- H2O + Phosphoenolpyruvate + D-Arabinose5-phosphate -> Phosphate + H+ + 3-Deoxy-D-manno-octulosonate8-phosphate in the cytosol. 2-Dehydro-3-deoxy-D-octonate-8-phosphate (EC 2.5.1.55, 4.1.2.16), no gene assigned.
- H2O + 3-Deoxy-D-manno-octulosonate8-phosphate -> Phosphate + H+ + KDO in the cytosol. 3-Deoxy-D-manno-octulosonate-8-phosphate 8-phosphohydrolase (EC 3.1.3.45), no gene assigned.
- CTP + KDO -> PPi + CMP-KDO in the cytosol. CTP:3-deoxy-D-manno-octulosonate cytidylyltransferase (EC 2.7.7.38), no gene assigned.
- CMP-KDO + Lipid IV(A) <-> CMP + KDO-lipid IV(A) in the cytosol. 3-deoxy-D-manno-octulosonic acid transferase (EC 2.-.-.-), no gene assigned.
- CMP-KDO + KDO-lipid IV(A) <-> CMP + kdo2-lipid iva in the cytosol. 3-deoxy-D-manno-octulosonic acid transferase (EC 2.-.-.-), no gene assigned.
- kdo2-lipid iva + Dodecanoyl-ACP -> Lauroyl-KDO2-lipid IV(A) + ACP in the cytosol. Endotoxin Synthesis (lauroyl transferase) (EC 2.3.1.-), no gene assigned.
- H2O + D-Glycero-D-manno-heptose1-7-bisphosphate -> Phosphate + H+ + D-Glycero-D-manno-heptose1-phosphate in the cytosol. D-glycero-D-manno-heptose 1,7-bisphosphate phosphatase (EC 3.1.-.-), no gene assigned.
- UDP-N-acetylglucosamine + HMA -> UDP-3-O-(beta-hydroxymyristoyl)-N-acetylglucosamine + ACP in the cytosol. (R)-3-Hydroxytetradecanoly-[acyl-carrier-protein]:UDP-N-acetyl- (EC 2.3.1.129), no gene assigned.
- H2O + UDP-3-O-(beta-hydroxymyristoyl)-N-acetylglucosamine -> Acetate + UDP-3-O-(beta-hydroxymyristoyl)-D-glucosamine in the cytosol. UDP-3-O-acetylglucosamine deacetylase (EC 3.5.1.-), no gene assigned.
- UDP-3-O-(beta-hydroxymyristoyl)-D-glucosamine + HMA -> H+ + UDP-2,3-bis(3-hydroxytetradecanoyl)glucosamine + ACP in the cytosol. UDP-3-O-(3-hydroxymyristoyl)glucosamine acyltransferase (EC 2.3.1.-), no gene assigned.
- H2O + UDP-2,3-bis(3-hydroxytetradecanoyl)glucosamine -> UMP + Lipid X in the cytosol. UDP-2,3-bis(3-hydroxytetradecanoyl)glucosamine diphosphatase (EC 3.6.1.-), no gene assigned.
- UDP-2,3-bis(3-hydroxytetradecanoyl)glucosamine + Lipid X <-> UDP + Lipid A disaccharide in the cytosol. UDP-2,3-bis(3-hydroxytetradecanoyl)-beta-D-glucosamine:2,3-bis-(3- (EC 2.4.1.182), no gene assigned.
- ATP + Lipid A disaccharide -> ADP + Lipid IV(A) in the cytosol. ATP:2,3,2',3'-tetrakis(3-hydroxytetradecanoyl)-D-glucosaminyl-beta- (EC 2.7.1.130), no gene assigned.